Pimelobacter simplex UC22_34

Carbohydrate-active enzymes of this genome, by CAZy family (locus or protein name [GenBank protein]).
Taxonomy ID: 2045
Lineage: cellular organisms; Bacteria; Bacillati; Actinomycetota; Actinomycetes; Propionibacteriales; Nocardioidaceae; Pimelobacter
Glycoside Hydrolases (GH) in 28 proteins; GlycosylTransferases (GT) in 60 proteins; Carbohydrate Esterases (CE) in 7 proteins; Carbohydrate-Binding Modules (CBM) in 3 proteins

GH1 (1): ACFJIY_13860 [XHS20791.1]
GH3 (1): ACFJIY_18930 [XHS21759.1]
GH13 (3): ACFJIY_22115 (TreS) [XHS22359.1]; ACFJIY_22120 [XHS22360.1]; ACFJIY_07980 (fragment) [XHS25938.1]
GH16 (5): ACFJIY_15735 [XHS21147.1]; ACFJIY_13435 [XHS25882.1]; ACFJIY_13430 [XHS25881.1]; ACFJIY_05875 [XHS24454.1]; ACFJIY_20460 [XHS22056.1]
GH18 (1): ACFJIY_15515 [XHS21106.1]
GH23 (1): ACFJIY_07240 [XHS24712.1]
GH25 (1): ACFJIY_13410 [XHS25877.1]
GH39 (1): ACFJIY_02410 [XHS23795.1]
GH43 (2): ACFJIY_16125 [XHS21222.1]; ACFJIY_03935 [XHS24089.1]
GH65 (1): ACFJIY_13495 [XHS25893.1]
GH78 (1): ACFJIY_11480 [XHS25507.1]
GH114 (1): ACFJIY_23555 [XHS22632.1]
GH178 (1): ACFJIY_00250 [XHS23388.1]
GH184 (1): ACFJIY_03535 [XHS24017.1]
GHnc (5): ACFJIY_06960 [XHS24662.1]; ACFJIY_08865 [XHS25010.1]; ACFJIY_06615 [XHS24595.1]; ACFJIY_08605 [XHS24962.1]; ACFJIY_23315 [XHS22584.1]
GT1 (3): ACFJIY_16190 [XHS21235.1]; ACFJIY_16185 (fragment) [XHS21234.1]; ACFJIY_08075 [XHS24868.1]
GT2 (23): ACFJIY_08910 [XHS25017.1]; ACFJIY_23420 [XHS22605.1]; ACFJIY_20065 [XHS21980.1]; ACFJIY_09125 [XHS25058.1]; ACFJIY_03800 [XHS24063.1]; ACFJIY_00845 [XHS23504.1]; ACFJIY_09140 [XHS25061.1]; ACFJIY_08065 [XHS24866.1]; ACFJIY_20135 [XHS21993.1]; ACFJIY_09195 [XHS25072.1]; ACFJIY_01585 [XHS23641.1]; ACFJIY_18950 [XHS21762.1]; ACFJIY_17700 [XHS21521.1]; ACFJIY_16240 [XHS21245.1]; ACFJIY_20080 [XHS21983.1]; ACFJIY_09700 [XHS25168.1]; ACFJIY_20055 (fragment) [XHS21978.1]; ACFJIY_09130 [XHS25059.1]; ACFJIY_15395 (MftF) [XHS21083.1]; ACFJIY_26350 [XHS26024.1]; ACFJIY_20060 (fragment) [XHS21979.1]; ACFJIY_09230 [XHS25079.1]; ACFJIY_07420 [XHS24747.1]
GT4 (18): ACFJIY_09250 (fragment) [XHS25083.1]; ACFJIY_17405 [XHS21463.1]; ACFJIY_00260 [XHS23390.1]; ACFJIY_10850 [XHS25386.1]; ACFJIY_00840 [XHS23503.1]; ACFJIY_21920 (fragment) [XHS22320.1]; ACFJIY_03795 [XHS24062.1]; ACFJIY_08450 [XHS24933.1]; ACFJIY_17905 (MshA) [XHS21561.1]; ACFJIY_02440 [XHS23801.1]; ACFJIY_01600 [XHS23643.1]; ACFJIY_02390 [XHS23791.1]; ACFJIY_17385 [XHS21459.1]; ACFJIY_17695 [XHS21520.1]; ACFJIY_01605 [XHS23644.1]; ACFJIY_21915 (fragment) [XHS22319.1]; ACFJIY_02395 [XHS23792.1]; ACFJIY_05270 [XHS24340.1]
GT4+GT2 (1): ACFJIY_02430 [XHS23799.1]
GT20 (1): ACFJIY_18455 [XHS21666.1]
GT28 (1): ACFJIY_01170 (MurG) [XHS25900.1]
GT35 (1): ACFJIY_22135 (GlgP) [XHS22363.1]
GT39 (1): ACFJIY_06980 [XHS24666.1]
GT51 (2): ACFJIY_09560 [XHS25141.1]; ACFJIY_12585 [XHS25715.1]
GT81 (1): ACFJIY_17780 [XHS21537.1]
GT119 (3): ACFJIY_01175 (FtsW) [XHS23564.1]; ACFJIY_20400 (RodA) [XHS22044.1]; ACFJIY_12170 [XHS25962.1]
GT121 (1): ACFJIY_02425 [XHS23798.1]
GT122 (1): ACFJIY_17680 [XHS21517.1]
GTnc (2): ACFJIY_09210 [XHS25075.1]; ACFJIY_09215 [XHS25076.1]
CE4 (2): ACFJIY_12910 [XHS25780.1]; ACFJIY_01880 [XHS23696.1]
CE9 (1): ACFJIY_18940 (NagA) [XHS21760.1]
CE14 (3): ACFJIY_19290 (McA) [XHS21830.1]; ACFJIY_10855 [XHS25387.1]; ACFJIY_19120 (MshB) [XHS21796.1]
CEnc (1): ACFJIY_00740 [XHS23483.1]
CBM48+GH13 (2): ACFJIY_22155 (GlgX) [XHS22367.1]; ACFJIY_22095 (GlgB) [XHS22355.1]
CBM50 (1): ACFJIY_06760 [XHS24622.1]